Organism: Phyllostachys edulis
Source: MapMan bin assignment (PLAZA 5.0)

Genes assigned to this bin (2):
- PH02Gene22876
- PH02Gene40120

MapMan bin: Cell cycle organisation > cytokinesis > phragmoplast microtubule organization > protein kinase (RUK)
Identifier: 13.4.3.3
Parent bin: Cell cycle organisation > cytokinesis > phragmoplast microtubule organization
